Vitamin B6 metabolism - Rhodanobacter denitrificans
KEGG pathway rhd00750
Organism: Rhodanobacter denitrificans (Prokaryotes > Bacteria > other Gammaproteobacteria > Rhodanobacter)
Genes are placed on KEGG's reference pathway by orthology. The organism may not use every step.
Class: Metabolism > Metabolism of cofactors and vitamins

[Pyridoxal phosphate biosynthesis, erythrose-4P => pyridoxal-P (module M00124, partly present)]
1) D-Erythrose 4-phosphate <=> 4-Phospho-D-erythronate. Reaction R01825. No gene is listed for this step.
2) 4-Phospho-D-erythronate <=> 2-Oxo-3-hydroxy-4-phosphobutanoate. Reaction R04210. No gene is listed for this step.
3) 2-Oxo-3-hydroxy-4-phosphobutanoate <=> O-Phospho-4-hydroxy-L-threonine. O-Phospho-4-hydroxy-L-threonine + 2-Oxoglutarate <=> 2-Oxo-3-hydroxy-4-phosphobutanoate + L-Glutamate (R05085, EC 2.6.1.52). Catalysed by phosphoserine aminotransferase: R2APBS1_1613.
4) O-Phospho-4-hydroxy-L-threonine => 2-Amino-3-oxo-4-phosphonooxybutyrate. O-Phospho-4-hydroxy-L-threonine + NAD+ <=> 2-Amino-3-oxo-4-phosphonooxybutyrate + NADH + H+ (R05681, EC 1.1.1.262). Catalysed by 4-hydroxythreonine-4-phosphate dehydrogenase: R2APBS1_3255.
5) 2-Amino-3-oxo-4-phosphonooxybutyrate => 3-Amino-2-oxopropyl phosphate. 2-Amino-3-oxo-4-phosphonooxybutyrate <=> 3-Amino-2-oxopropyl phosphate + CO2 (R07406, EC 1.1.1.262). Catalysed by 4-hydroxythreonine-4-phosphate dehydrogenase: R2APBS1_3255.
6) 3-Amino-2-oxopropyl phosphate => Pyridoxine phosphate. 3-Amino-2-oxopropyl phosphate + 1-Deoxy-D-xylulose 5-phosphate <=> Pyridoxine phosphate + Orthophosphate + 2 H2O (R05838, EC 2.6.99.2). Catalysed by pyridoxine 5-phosphate synthase: R2APBS1_0010.
7) Pyridoxine phosphate => Pyridoxal phosphate. Pyridoxine phosphate + Oxygen <=> Hydrogen peroxide + Pyridoxal phosphate (R00278, EC 1.4.3.5). Catalysed by pyridoxamine 5'-phosphate oxidase: R2APBS1_0843.

[Further reactions]
- O-Phospho-4-hydroxy-L-threonine => 4-Hydroxy-L-threonine. O-Phospho-4-hydroxy-L-threonine + H2O <=> 4-Hydroxy-L-threonine + Orthophosphate (R05086, EC 4.2.3.1). Catalysed by threonine synthase: R2APBS1_3649.
- Pyridoxine <=> Pyridoxal. Pyridoxine + Oxygen <=> Pyridoxal + Hydrogen peroxide (R01711, EC 1.4.3.5). Catalysed by pyridoxamine 5'-phosphate oxidase: R2APBS1_0843.
- Pyridoxamine phosphate => Pyridoxal phosphate. Pyridoxamine phosphate + H2O + Oxygen <=> Pyridoxal phosphate + Ammonia + Hydrogen peroxide (R00277, EC 1.4.3.5). Catalysed by pyridoxamine 5'-phosphate oxidase: R2APBS1_0843.
- Pyridoxamine <=> Pyridoxal. Pyridoxamine + H2O + Oxygen <=> Pyridoxal + Ammonia + Hydrogen peroxide (R01710, EC 1.4.3.5). Catalysed by pyridoxamine 5'-phosphate oxidase: R2APBS1_0843.
